Peptidoglycan biosynthesis in Aliivibrio salmonicida LFI1238

Class: Cell wall biogenesis. Proteins placed by automatic annotation (unreviewed entries).

Member: D-alanine--D-alanine ligase (EC 6.3.2.4). Genes: ddl (VSAL_II0639, B6ERQ9)
  2 D-alanine + ATP = D-alanyl-D-alanine + ADP + phosphate + H(+) [RHEA:11224]
Member: UDP-N-acetylmuramate dehydrogenase (EC 1.3.1.98). Genes: murB (VSAL_I2877, B6ENS4)
  UDP-N-acetyl-alpha-D-muramate + NADP(+) = UDP-N-acetyl-3-O-(1-carboxyvinyl)-alpha-D-glucosamine + NADPH + H(+) [RHEA:12248]
Member: UDP-N-acetylmuramoyl-L-alanyl-D-glutamate--2,6-diaminopimelate ligase (EC 6.3.2.13). Genes: murE (VSAL_I2649, B6ELI0)
  UDP-N-acetyl-alpha-D-muramoyl-L-alanyl-D-glutamate + meso-2,6-diaminopimelate + ATP = UDP-N-acetyl-alpha-D-muramoyl-L-alanyl-gamma-D-glutamyl-meso-2,6-diaminopimelate + ADP + phosphate + H(+) [RHEA:23676]
Member: peptidoglycan glycosyltransferase (EC 2.4.99.28). Genes: mrdB (VSAL_I0984, B6EIF8), mrcB (VSAL_I2602, B6ELD4), mrcA (VSAL_I2715, B6EM36), mrdB (VSAL_II0567, B6ERI8)
  [GlcNAc-(1->4)-Mur2Ac(oyl-L-Ala-gamma-D-Glu-L-Lys-D-Ala-D-Ala)](n)-di-trans,octa-cis-undecaprenyl diphosphate + beta-D-GlcNAc-(1->4)-Mur2Ac(oyl-L-Ala-gamma-D-Glu-L-Lys-D-Ala-D-Ala)-di-trans,octa-cis-undecaprenyl diphosphate = [GlcNAc-(1->4)-Mur2Ac(oyl-L-Ala-gamma-D-Glu-L-Lys-D-Ala-D-Ala)](n+1)-di-trans,octa-cis-undecaprenyl diphosphate + di-trans,octa-cis-undecaprenyl diphosphate + H(+) [RHEA:23708]
Member: UDP-N-acetylmuramoyl-tripeptide--D-alanyl-D-alanine ligase (EC 6.3.2.10). Genes: murF (VSAL_I2648, B6ELH9)
  D-alanyl-D-alanine + UDP-N-acetyl-alpha-D-muramoyl-L-alanyl-gamma-D-glutamyl-meso-2,6-diaminopimelate + ATP = UDP-N-acetyl-alpha-D-muramoyl-L-alanyl-gamma-D-glutamyl-meso-2,6-diaminopimeloyl-D-alanyl-D-alanine + ADP + phosphate + H(+) [RHEA:28374]
Other members. Genes: dacA (VSAL_I0982, B6EIF6), mrdA (VSAL_I0985, B6EIM7), VSAL_I1327 (B6EKC8), ftsI (VSAL_I2650, B6ELI1), mviN (VSAL_I0578, B6EMY4)
